Cell cycle organisation > mitosis and meiosis > metaphase to anaphase transition > Anaphase-Promoting Complex/Cyclosome (APC/C)-dependent ubiquitination > APC/C E3 ubiquitin protein ligase complex > platform subcomplex > component APC4
Glycine max, MapMan bin assignment (PLAZA 5.0)

Identifier: 13.3.3.1.1.1.2
Parent bin: Cell cycle organisation > mitosis and meiosis > metaphase to anaphase transition > Anaphase-Promoting Complex/Cyclosome (APC/C)-dependent ubiquitination > APC/C E3 ubiquitin protein ligase complex > platform subcomplex

Genes assigned to this bin (1):
- LOC100527617 (anaphase-promoting complex subunit 4)
